Organism: Metallosphaera sedula DSM 5348, genome GCA_000016605.1 (Crenarchaeota); 9 of 18 orthologous groups of one pathway present.

- Pgi, Glucose-6-phosphate isomerase (COG0166; EC 5.3.1.9): Msed_1856 (ABP95996.1, 276 aa), Msed_2078 (ABP96218.1, 313 aa)
- RbsK, 6-phosphofructokinase, ribokinase family (COG0524; EC 2.7.1.11): Msed_0159 (ABP94336.1, 263 aa), Msed_0185 (ABP94362.1, 291 aa), Msed_0597 (ABP94772.1, 269 aa), Msed_1297 (ABP95455.1, 308 aa)
- FbaB, Fructose bisphosphate aldolase, class IA (COG1830; EC 4.1.2.13): Msed_0237 (ABP94414.1, 271 aa)
- TpiA, Triosephosphate isomerase (COG0149; EC 5.3.1.1): Msed_1451 (ABP95608.1, 228 aa)
- GapA, Glyceraldehyde-3-phosphate dehydrogenase (COG0057; EC 1.2.1.12): Msed_1652 (ABP95807.1, 340 aa)
- Pgk, 3-phosphoglycerate kinase (COG0126; EC 2.7.2.3): Msed_1653 (ABP95808.1, 407 aa)
- ApgM, Phosphoglycerate mutase, BPG-independent, archaeal type (COG3635; EC 5.4.2.12): Msed_2238 (ABP96376.1, 413 aa)
- Eno, Enolase (COG0148; EC 4.2.1.11): Msed_1668 (ABP95823.1, 416 aa)
- PykF, Pyruvate kinase (COG0469; EC 2.7.1.40): Msed_1412 (ABP95570.1, 445 aa)
Not found in this genome: Glk (COG0837), Hxk (COG5026), OxdD (COG2140), PfkA (COG0205), Pfk2 (COG4809), Fba (COG0191), Fba1 (COG3588), GpmA (COG0588), GpmI (COG0696)

Pathway or system: Glycolysis.
